5-phospho-alpha-D-ribose 1-diphosphate biosynthesis in Nyctiprogne leucopyga

Class: Metabolic intermediate biosynthesis. Proteins placed by automatic annotation (unreviewed entries).

Sub-pathway: 5-phospho-alpha-D-ribose 1-diphosphate from D-ribose 5-phosphate (route I)
Step 1 of 1: ribose-phosphate diphosphokinase (EC 2.7.6.1). Genes: Prps2 (NYCLEU_R03799, A0A7L4C851)
  D-ribose 5-phosphate + ATP = 5-phospho-alpha-D-ribose 1-diphosphate + AMP + H(+) [RHEA:15609]
